One subsystem of AGORA2 Lachnospiraceae nov ERR1203952, a genome-scale metabolic model of Lachnospiraceae nov ERR1203952, version 2.01: 8 reactions and 8 genes.
Reactions are grouped by the subsystem they have in other AGORA2 strains.

1. D-Fructose 1-Phosphate D-Glyceraldehyde-3-Phosphate-Lyase, EC 4.1.2.13
   D-Fructose 1-phosphate <-> Dihydroxyacetone phosphate + D-Glyceraldehyde  (cytoplasm)
   Genes: ERR1203952.contigs.RAST.CDS.2349
   Rhea 30854; KEGG R02568; MetaNetX MNXR99460

2. Hexokinase (D-Fructose:ATP), EC 2.7.1.1, 2.7.1.4
   ATP + D-Fructose -> ADP + D-Fructose 6-phosphate + H+  (cytoplasm)
   Genes: ERR1203952.contigs.RAST.CDS.2148
   KEGG R00867; MetaNetX MNXR100614

3. Mannose-6-Phosphate Isomerase, EC 5.3.1.8
   D-Mannose 6-phosphate <-> D-Fructose 6-phosphate  (cytoplasm)
   Genes: ERR1203952.contigs.RAST.CDS.1312
   KEGG R01819; MetaNetX MNXR101382

4. Mannose-1-Phosphate Guanylyltransferase (GDP), EC 2.7.7.22
   GDP + H+ + D-Mannose 1-phosphate -> GDP-alpha-D-mannose(2-) + phosphate  (cytoplasm)
   Genes: ERR1203952.contigs.RAST.CDS.2760
   Rhea 12908; KEGG R00883; MetaNetX MNXR101376

5. GDP-D-Mannose Dehydratase, EC 4.2.1.47
   GDP-alpha-D-mannose(2-) -> GDP-4-dehydro-6-deoxy-alpha-D-mannose(2-) + H2O  (cytoplasm)
   Genes: ERR1203952.contigs.RAST.CDS.2015
   Rhea 23823; KEGG R00888; MetaNetX MNXR100377

6. GDP-L-Fucose Synthase, EC 1.1.1.271
   GDP-4-dehydro-6-deoxy-alpha-D-mannose(2-) + H+ + NADPH -> GDP-L-fucose(2-) + NADP+  (cytoplasm)
   Genes: ERR1203952.contigs.RAST.CDS.2014
   Rhea 18888; KEGG R05692; MetaNetX MNXR100108

7. Alpha-galactosidase (EC 3.2.1.22)
   H2O + mannotriose (beta-1,4) <-> D-Galactose + Melibiose  (cytoplasm)
   Genes: ERR1203952.contigs.RAST.CDS.374
   MetaNetX MNXR79744

8. L-rhamnose isomerase, EC 5.3.1.14
   L-Rhamnose <-> L-Rhamnulose  (cytoplasm)
   Genes: ERR1203952.contigs.RAST.CDS.228
   MetaNetX MNXR4630

Subsystem: Fructose and mannose metabolism